Gut microbiome atlas model msp_0061: Reactions with no subsystem (part 2 of 3)
Organism: Bacteroides congonensis (metagenomic species pangenome msp_0061)
599 reactions.

197. Phosphatidylserine syntase (n-C16:0) (rxn09208), EC 2.7.8.8
   L-Serine + CDP-1,2-dihexadecanoylglycerol -> CMP + H+ + phosphatidylserine dihexadecanoyl  (cytosol)

198. Phosphatidylserine decarboxylase (n-C16:0) (rxn09200), EC 4.1.1.65
   2 H+ + phosphatidylserine dihexadecanoyl <-> CO2 + phosphatidylethanolamine dihexadecanoyl  (cytosol)

199. CDP-diacylglycerol synthetase (n-C16:1) (rxn08310), EC 2.7.7.41
   CTP + 1,2-dihexadec-9-enoyl-sn-glycerol 3-phosphate <-> PPi + CDP-1,2-dihexadec-9-enoylglycerol  (cytosol)

200. Phosphatidylglycerol synthase (n-C16:1) (rxn09112), EC 2.7.8.5
   Glycerol-3-phosphate + CDP-1,2-dihexadec-9-enoylglycerol <-> CMP + Phosphatidylglycerophosphate dihexadec-9-enoyl  (cytosol)

201. phosphatidylglycerol phosphate phosphatase (n-C16:1) (rxn09105), EC 3.1.3.27
   H2O + Phosphatidylglycerophosphate dihexadec-9-enoyl -> Phosphate + H+ + Phosphatidylglycerol dihexadec-9-enoyl  (cytosol)

202. Phosphatidylserine syntase (n-C16:1) (rxn09209), EC 2.7.8.8
   L-Serine + CDP-1,2-dihexadec-9-enoylglycerol -> CMP + H+ + phosphatidylserine dihexadec-9-enoyl  (cytosol)

203. Phosphatidylserine decarboxylase (n-C16:1) (rxn09201), EC 4.1.1.65
   2 H+ + phosphatidylserine dihexadec-9-enoyl <-> CO2 + phosphatidylethanolamine dihexadec-9enoyl  (cytosol)

204. CDP-diacylglycerol synthetase (n-C18:1) (rxn08312), EC 2.7.7.41
   CTP + 1,2-dioctadec-11-enoyl-sn-glycerol 3-phosphate <-> PPi + CDP-1,2-dioctadec-11-enoylglycerol  (cytosol)

205. Phosphatidylglycerol synthase (n-C18:1) (rxn09114), EC 2.7.8.5
   Glycerol-3-phosphate + CDP-1,2-dioctadec-11-enoylglycerol <-> CMP + Phosphatidylglycerophosphate dioctadec-11-enoyl  (cytosol)

206. phosphatidylglycerol phosphate phosphatase (n-C18:1) (rxn09107), EC 3.1.3.27
   H2O + Phosphatidylglycerophosphate dioctadec-11-enoyl -> Phosphate + H+ + Phosphatidylglycerol dioctadec-11-enoyl  (cytosol)

207. Phosphatidylserine syntase (n-C18:1) (rxn09211), EC 2.7.8.8
   L-Serine + CDP-1,2-dioctadec-11-enoylglycerol -> CMP + H+ + phosphatidylserine dioctadec-11-enoyl  (cytosol)

208. Phosphatidylserine decarboxylase (n-C18:1) (rxn09203), EC 4.1.1.65
   2 H+ + phosphatidylserine dioctadec-11-enoyl <-> CO2 + phosphatidylethanolamine dioctadec-11-enoyl  (cytosol)

209. ribonucleoside-triphosphate reductase (CTP) (flavodoxin) (rxn09237)
   CTP + flavodoxin (reduced) <-> H2O + dCTP + flavodoxin (oxidized)  (cytosol)

210. flavodoxin reductase (NADPH) (rxn08519), EC 1.18.1.2
   NADPH + H+ + flavodoxin (oxidized) <-> NADP + flavodoxin (reduced)  (cytosol)

211. ribonucleoside-triphosphate reductase (ATP) (flavodoxin) (rxn09235)
   ATP + flavodoxin (reduced) <-> H2O + dATP + flavodoxin (oxidized)  (cytosol)

212. rxn90003, EC 2.7.2.3
   H+ + dATP + 3-Phosphoglycerate <-> dADP + 1,3-Bisphospho-D-glycerate  (cytosol)

213. rxn90002, EC 2.7.2.3
   H+ + 3-Phosphoglycerate + dGTP <-> 1,3-Bisphospho-D-glycerate + dGDP  (cytosol)

214. mevalonate kinase (ctp) (rxn09616), EC 2.7.1.36
   CTP + Mevalonic acid -> CDP + 5-phosphomevalonate  (cytosol)

215. phosphopantothenate-cysteine ligase (rxn10003), EC 6.3.2.5
   CTP + L-Cysteine + 4-phosphopantothenate -> Phosphate + H+ + CDP + (R)-4'-Phosphopantothenoyl-L-cysteine  (cytosol)

216. (S)-2-Aceto-2-hydroxybutanoate pyruvate-lyase (carboxylating) (rxn03194), EC 2.2.1.6
   2-Oxobutyrate + 2-Hydroxyethyl-ThPP -> TPP + 2-Aceto-2-hydroxybutanoate  (cytosol)

217. D-xylulose-5-phosphate:thiamin diphosphate (rxn04676), EC 2.2.1.1, 2.2.1.3
   TPP + D-Xylulose5-phosphate <-> Glyceraldehyde3-phosphate + 2-(1,2-Dihydroxyethyl)-TPP  (cytosol)

218. D-Sedoheptulose-7-phosphate:thiamin diphosphate (rxn04678), EC 2.2.1.1
   TPP + Sedoheptulose7-phosphate <-> ribose-5-phosphate + 2-(1,2-Dihydroxyethyl)-TPP  (cytosol)

219. Taurodeoxycholate amidohydrolase (rxn03095), EC 3.5.1.24
   H2O + Taurodeoxycholate <-> Taurine + Deoxycholate  (cytosol)

220. trans-1,2-dihydrobenzene-1,2-diol:NADP+ oxidoreductase (rxn00585), EC 1.3.1.20
   NADP + trans-1,2-Dihydrobenzene-1,2-diol -> NADPH + H+ + Catechol  (cytosol)

221. Glycerophosphodiester glycerophosphohydrolase (rxn00622), EC 3.1.4.46
   H2O + Glycerophosphodiester -> Alcohol + Glycerol-3-phosphate  (cytosol)

222. thiol-containing-reductant:hydroperoxide oxidoreductase (rxn12013), EC 1.11.1.15
   H2O + Alcohol + R-S-S-R -> 2 RSH + ROOH  (cytosol)

223. thiol-containing-reductant:hydroperoxide oxidoreductase (rxn07199), EC 1.11.1.15
   2 RSH + ROOH <-> H2O + ROH + R-S-S-R  (cytosol)

224. glycerol-3-phosphate acyltransferase (C12:0) (rxn08546), EC 2.3.1.15
   Glycerol-3-phosphate + Dodecanoyl-ACP -> ACP + 1-dodecanoyl-sn-glycerol 3-phosphate  (cytosol)

225. 1-tetradec-7-enoyl-sn-glycerol 3-phosphate O-acyltransferase (n-C14:1) (rxn08085), EC 2.3.1.51
   Tetradecenoyl-ACP + 1-tetradec-7-enoyl-sn-glycerol 3-phosphate <-> ACP + 1,2-ditetradec-7-enoyl-sn-glycerol 3-phosphate  (cytosol)

226. 1-octadec-7-enoyl-sn-glycerol 3-phosphate O-acyltransferase (n-C18:1) (rxn08089), EC 2.3.1.51
   Octadecenoyl-ACP + 1-octadec-11-enoyl-sn-glycerol 3-phosphate <-> ACP + 1,2-dioctadec-11-enoyl-sn-glycerol 3-phosphate  (cytosol)

227. glycerol-3-phosphate acyltransferase (C14:1) (rxn08548), EC 2.3.1.15
   Glycerol-3-phosphate + Tetradecenoyl-ACP <-> ACP + 1-tetradec-7-enoyl-sn-glycerol 3-phosphate  (cytosol)

228. glycerol-3-phosphate acyltransferase (C18:1) (rxn08552), EC 2.3.1.15
   Glycerol-3-phosphate + Octadecenoyl-ACP <-> ACP + 1-octadec-11-enoyl-sn-glycerol 3-phosphate  (cytosol)

229. b-ketoacyl synthetase (Iso-C13:0) (rxn13666), EC 2.3.1.41
   6 NADPH + 9 H+ + 3 Malonyl-acyl-carrierprotein- + Iso-C7:0 ACP <-> 3 H2O + 6 NADP + 3 CO2 + 3 ACP + Iso-C13:0 ACP  (cytosol)

230. b-ketoacyl synthetase (Iso-C14:0) (rxn13667), EC 2.3.1.41
   8 NADPH + 12 H+ + 4 Malonyl-acyl-carrierprotein- + Iso-C6:0 ACP <-> 4 H2O + 8 NADP + 4 CO2 + 4 ACP + Iso-C14:0 ACP  (cytosol)

231. b-ketoacyl synthetase (Iso-C15:0) (rxn13668), EC 2.3.1.41
   8 NADPH + 12 H+ + 4 Malonyl-acyl-carrierprotein- + Iso-C7:0 ACP <-> 4 H2O + 8 NADP + 4 CO2 + 4 ACP + iso-C15:0 ACP  (cytosol)

232. b-ketoacyl synthetase (C15:0) (rxn13669), EC 2.3.1.41
   10 NADPH + 15 H+ + 5 Malonyl-acyl-carrierprotein- + Fatty Acid (n-C5:0 ACP) <-> 5 H2O + 10 NADP + 5 CO2 + 5 ACP + pentadecanoyl-ACP (n-C15:0ACP)  (cytosol)

233. b-ketoacyl synthetase (Iso-C16:0) (rxn13671), EC 2.3.1.41
   10 NADPH + 15 H+ + 5 Malonyl-acyl-carrierprotein- + Iso-C6:0 ACP <-> 5 H2O + 10 NADP + 5 CO2 + 5 ACP + Iso-C16:0 ACP  (cytosol)

234. b-ketoacyl synthetase (Iso-C17:0) (rxn13672), EC 2.3.1.41
   10 NADPH + 15 H+ + 5 Malonyl-acyl-carrierprotein- + Iso-C7:0 ACP <-> 5 H2O + 10 NADP + 5 CO2 + 5 ACP + Iso-C17:0 ACP  (cytosol)

235. b-ketoacyl synthetase (C17:0) (rxn13673), EC 2.3.1.41
   12 NADPH + 18 H+ + 6 Malonyl-acyl-carrierprotein- + Fatty Acid (n-C5:0 ACP) <-> 6 H2O + 12 NADP + 6 CO2 + 6 ACP + heptadecanoyl-ACP (n-C17:0ACP)  (cytosol)

236. Lysophospholipase L1 (2-acylglycerophosphotidate, n-C18:1) (periplasm) (rxn08802), EC 3.1.1.5
   H2O + 1-octadec-11-enoyl-sn-glycerol 3-phosphate -> H+ + Glycerol-3-phosphate + octadecenoate  (cytosol)

237. glycerol-3-phosphate acyltransferase (C14:0) (rxn08547), EC 2.3.1.15
   Glycerol-3-phosphate + Myristoyl-ACP -> ACP + 1-tetradecanoyl-sn-glycerol 3-phosphate  (cytosol)

238. 1-tetradecanoyl-sn-glycerol 3-phosphate O-acyltransferase (n-C14:0) (rxn08084), EC 2.3.1.51
   Myristoyl-ACP + 1-tetradecanoyl-sn-glycerol 3-phosphate -> ACP + 1,2-ditetradecanoyl-sn-glycerol 3-phosphate  (cytosol)

239. Phosphatidate phosphatase (n-C14:0) (rxn09063), EC 3.1.3.4
   H2O + 1,2-ditetradecanoyl-sn-glycerol 3-phosphate -> Phosphate + H+ + 1,2-Diacyl-sn-glycerol ditetradecanoyl  (cytosol)

240. diacylglycerol kinase (n-C14:0) (rxn08295), EC 2.7.1.107
   ATP + 1,2-Diacyl-sn-glycerol ditetradecanoyl -> ADP + 1,2-ditetradecanoyl-sn-glycerol 3-phosphate  (cytosol)

241. Lysophospholipase L1 (2-acylglycerophosphotidate, n-C14:0) (periplasm) (rxn08797), EC 3.1.1.5
   H2O + 1-tetradecanoyl-sn-glycerol 3-phosphate -> H+ + Glycerol-3-phosphate + Myristic acid  (cytosol)

242. glycerol-3-phosphate acyltransferase (C16:0) (rxn08549), EC 2.3.1.15
   Glycerol-3-phosphate + Palmitoyl-ACP -> ACP + 1-hexadecanoyl-sn-glycerol 3-phosphate  (cytosol)

243. 1-hexadecanoyl-sn-glycerol 3-phosphate O-acyltransferase (n-C16:0) (rxn08086), EC 2.3.1.51
   Palmitoyl-ACP + 1-hexadecanoyl-sn-glycerol 3-phosphate -> ACP + 1,2-dihexadecanoyl-sn-glycerol 3-phosphate  (cytosol)

244. Phosphatidate phosphatase (n-C16:0) (rxn09065), EC 3.1.3.4
   H2O + 1,2-dihexadecanoyl-sn-glycerol 3-phosphate -> Phosphate + H+ + 1,2-Diacyl-sn-glycerol dihexadecanoyl  (cytosol)

245. diacylglycerol kinase (n-C16:0) (rxn08297), EC 2.7.1.107
   ATP + 1,2-Diacyl-sn-glycerol dihexadecanoyl -> ADP + 1,2-dihexadecanoyl-sn-glycerol 3-phosphate  (cytosol)

246. Lysophospholipase L1 (2-acylglycerophosphotidate, n-C16:0) (periplasm) (rxn08799), EC 3.1.1.5
   H2O + 1-hexadecanoyl-sn-glycerol 3-phosphate -> H+ + Glycerol-3-phosphate + Palmitate  (cytosol)

247. glycerol-3-phosphate acyltransferase (C16:1) (rxn08550), EC 2.3.1.15
   Glycerol-3-phosphate + Hexadecenoyl-ACP -> ACP + 1-hexadec-9-enoyl-sn-glycerol 3-phosphate  (cytosol)

248. 1-hexadec-7-enoyl-sn-glycerol 3-phosphate O-acyltransferase (n-C16:1) (rxn08087), EC 2.3.1.51
   Hexadecenoyl-ACP + 1-hexadec-9-enoyl-sn-glycerol 3-phosphate -> ACP + 1,2-dihexadec-9-enoyl-sn-glycerol 3-phosphate  (cytosol)

249. Phosphatidate phosphatase (n-C16:1) (rxn09066), EC 3.1.3.4
   H2O + 1,2-dihexadec-9-enoyl-sn-glycerol 3-phosphate -> Phosphate + H+ + 1,2-Diacyl-sn-glycerol dihexadec-9-enoyl  (cytosol)

250. diacylglycerol kinase (n-C16:1) (rxn08298), EC 2.7.1.107
   ATP + 1,2-Diacyl-sn-glycerol dihexadec-9-enoyl -> ADP + 1,2-dihexadec-9-enoyl-sn-glycerol 3-phosphate  (cytosol)

251. Lysophospholipase L1 (2-acylglycerophosphotidate, n-C16:1) (periplasm) (rxn08800), EC 3.1.1.5
   H2O + 1-hexadec-9-enoyl-sn-glycerol 3-phosphate -> H+ + Glycerol-3-phosphate + hexadecenoate  (cytosol)

252. glycerol-3-phosphate acyltransferase (C18:0) (rxn08551), EC 2.3.1.15
   Glycerol-3-phosphate + Octadecanoyl-ACP -> ACP + 1-octadecanoyl-sn-glycerol 3-phosphate  (cytosol)

253. 1-octadecanoyl-sn-glycerol 3-phosphate O-acyltransferase (n-C18:0) (rxn08088), EC 2.3.1.51
   Octadecanoyl-ACP + 1-octadecanoyl-sn-glycerol 3-phosphate -> ACP + 1,2-dioctadecanoyl-sn-glycerol 3-phosphate  (cytosol)

254. Lysophospholipase L1 (2-acylglycerophosphotidate, n-C18:0) (periplasm) (rxn08801), EC 3.1.1.5
   H2O + 1-octadecanoyl-sn-glycerol 3-phosphate -> H+ + Glycerol-3-phosphate + ocdca  (cytosol)

255. palmitoyl-glycerol-3-phosphate O-acyltransferase (rxn10202), EC 2.3.1.15
   Glycerol-3-phosphate + Palmitoyl-CoA -> CoA + 1-hexadecanoyl-sn-glycerol 3-phosphate  (cytosol)

256. palmitoyl-1-acylglycerol-3-phosphate O-acyltransferase (rxn10211), EC 2.3.1.51
   Palmitoyl-CoA + 1-hexadecanoyl-sn-glycerol 3-phosphate -> CoA + 1,2-dihexadecanoyl-sn-glycerol 3-phosphate  (cytosol)

257. myristoyl-glycerol-3-phosphate O-acyltransferase (rxn10203), EC 2.3.1.15
   Glycerol-3-phosphate + Myristoyl-CoA -> CoA + 1-tetradecanoyl-sn-glycerol 3-phosphate  (cytosol)

258. myristoyl-1-acylglycerol-3-phosphate O-acyltransferase (rxn10212), EC 2.3.1.51
   Myristoyl-CoA + 1-tetradecanoyl-sn-glycerol 3-phosphate -> CoA + 1,2-ditetradecanoyl-sn-glycerol 3-phosphate  (cytosol)

259. Lysophospholipase L1 (2-acylglycerophosphotidate, n-C14:1) (periplasm) (rxn08798), EC 3.1.1.5
   H2O + 1-tetradec-7-enoyl-sn-glycerol 3-phosphate -> H+ + Glycerol-3-phosphate + tetradecenoate  (cytosol)

260. fatty-acid-CoA ligase (tetradecenoate transport via vectoral Co-A coupling) (rxn08451), EC 6.2.1.3
   ATP + CoA + H+ + tetradecenoate -> PPi + AMP + Tetradecenoyl-CoA  (cytosol)

261. Phosphatidate phosphatase (n-C18:1) (rxn09068), EC 3.1.3.4
   H2O + 1,2-dioctadec-11-enoyl-sn-glycerol 3-phosphate -> Phosphate + H+ + 1,2-Diacyl-sn-glycerol dioctadec-11-enoyl  (cytosol)

262. diacylglycerol kinase (n-C18:1) (rxn08300), EC 2.7.1.107
   ATP + 1,2-Diacyl-sn-glycerol dioctadec-11-enoyl -> ADP + 1,2-dioctadec-11-enoyl-sn-glycerol 3-phosphate  (cytosol)

263. Phosphatidate phosphatase (n-C14:1) (rxn09064), EC 3.1.3.4
   H2O + 1,2-ditetradec-7-enoyl-sn-glycerol 3-phosphate -> Phosphate + H+ + 1,2-Diacyl-sn-glycerol ditetradec-7-enoyl  (cytosol)

264. diacylglycerol kinase (n-C14:1) (rxn08296), EC 2.7.1.107
   ATP + 1,2-Diacyl-sn-glycerol ditetradec-7-enoyl -> ADP + 1,2-ditetradec-7-enoyl-sn-glycerol 3-phosphate  (cytosol)

265. 1-tetradecanoyl-sn-glycerol 3-phosphate O-acyltransferase (n-C12:0) (rxn08083), EC 2.3.1.51
   Dodecanoyl-ACP + 1-dodecanoyl-sn-glycerol 3-phosphate -> ACP + 1,2-didodecanoyl-sn-glycerol 3-phosphate  (cytosol)

266. Phosphatidate phosphatase (n-C12:0) (rxn09062), EC 3.1.3.4
   H2O + 1,2-didodecanoyl-sn-glycerol 3-phosphate -> Phosphate + H+ + 1,2-Diacyl-sn-glycerol didodecanoyl  (cytosol)

267. diacylglycerol kinase (n-C12:0) (rxn08294), EC 2.7.1.107
   ATP + 1,2-Diacyl-sn-glycerol didodecanoyl -> ADP + 1,2-didodecanoyl-sn-glycerol 3-phosphate  (cytosol)

268. Lysophospholipase L1 (2-acylglycerophosphotidate, n-C12:0) (periplasm) (rxn08796), EC 3.1.1.5
   H2O + 1-dodecanoyl-sn-glycerol 3-phosphate -> H+ + Glycerol-3-phosphate + ddca  (cytosol)

269. fatty-acid-CoA ligase (dodecanoate transport via vectoral Co-A coupling) (rxn08449), EC 6.2.1.3
   ATP + CoA + H+ + ddca -> PPi + AMP + Lauroyl-CoA  (cytosol)

270. Glycerone phosphate phosphohydrolase (alkaline optimum) (rxn00743), EC 3.1.3.1
   H2O + Glycerone-phosphate -> Phosphate + H+ + Glycerone  (cytosol)

271. Dethiobiotin:sulfur sulfurtransferase (rxn00796), EC 2.8.1.6
   2 S + Dethiobiotin -> BIOT + H2S  (cytosol)

272. Biotin:apo-[acetyl-CoA:carbondioxide ligase (ADP-forming)] ligase (rxn06726), EC 6.3.4.15
   ATP + H+ + BIOT + Apo-[acetyl-CoA carboxylase] -> PPi + AMP + Holo-[acetyl-CoA carboxylase]  (cytosol)

273. protein N6-(octanoyl)lysine:sulfur sulfurtransferase (rxn07581), EC 2.8.1.8
   2 S-Adenosyl-L-methionine + 2 H2S + Protein N6-(octanoyl)lysine -> 2 L-Methionine + 2 5'-Deoxyadenosine + Protein N6-(lipoyl)lysine  (cytosol)

274. Formate acetyltransferase-glycine (rxn06768), EC 1.97.1.4
   S-Adenosyl-L-methionine + Dihydroflavodoxin + [Formate C-acetyltransferase]-glycine <-> L-Methionine + 5'-Deoxyadenosine + Flavodoxin semiquinone + [Formate C-acetyltransferase]-glycin-2-yl radical  (cytosol)

275. L-methionine:thioredoxin-disulfide S-oxidoreductase (rxn07437), EC 1.8.4.11, 1.8.4.13
   H2O + L-Methionine + trdox <-> trdrd + L-Methionine (S)-S-oxide  (cytosol)

276. APSPTi (rxn05256), EC 1.8.4.10
   APS + trdrd -> AMP + Sulfite + trdox  (cytosol)

277. peptide-L-methionine:thioredoxin-disulfide S-oxidoreductase (rxn06595), EC 1.8.4.11
   H2O + trdox + Peptide-L-methionine <-> trdrd + Peptide-L-methionine (S)-S-oxide  (cytosol)

278. cysteine synthase (Thiosulfate) (rxn05733), EC 4.2.99.8, 2.5.1.47, 2.5.1.49
   H2S2O3 + O-Acetyl-L-serine + trdrd -> Acetate + Sulfite + L-Cysteine + trdox  (cytosol)

279. peptide-methionine:thioredoxin-disulfide S-oxidoreductase (rxn07438), EC 1.8.4.12
   H2O + trdox + Peptide-L-methionine <-> trdrd + Peptide-L-methionine (R)-S-oxide  (cytosol)

280. 2'-Deoxyribonucleoside diphosphate:oxidized-thioredoxin (rxn06641), EC 1.17.4.1
   trdrd + Ribonucleoside diphosphate -> H2O + 2'-Deoxyribonucleoside diphosphate + trdox  (cytosol)

281. L-methionine:thioredoxin-disulfide S-oxidoreductase [L-methionine (rxn07439), EC 1.8.4.14
   H2O + L-Methionine + trdox <-> trdrd + L-Methionine (R)-S-oxide  (cytosol)

282. 2'-Deoxyribonucleoside triphosphate:oxydized-thioredoxin (rxn06648), EC 1.17.4.2
   Ribonucleoside triphosphate + trdrd -> H2O + 2'-Deoxyribonucleoside triphosphate + trdox  (cytosol)

283. sn-Glycero-3-phospho-1-inositol glycerophosphohydrolase (rxn00889), EC 3.1.4.44, 3.1.4.46
   H2O + sn-glycero-3-Phospho-1-inositol -> Glycerol-3-phosphate + L-Inositol  (cytosol)

284. Phenol sulfate sulfohydrolase (rxn00925), EC 3.1.6.1
   H2O + Arylsulfate -> Sulfate + H+ + Phenol  (cytosol)

285. Sulfate adenyltransferase (rxn09240), EC 2.7.7.4
   H2O + ATP + GTP + Sulfate -> Phosphate + PPi + GDP + APS  (cytosol)

286. S-(5-deoxy-D-ribos-5-yl)-L-homocysteine homocysteine-lyase (rxn00955), EC 4.4.1.21
   H2O + S-Ribosylhomocysteine -> D-Ribose + Homocysteine  (cytosol)

287. citrate hydro-lyase (rxn00973), EC 4.2.1.3
   Citrate <-> Isocitrate  (cytosol)

288. ATP:cellobiose 6-phosphotransferase (rxn01049), EC 2.7.1.85
   ATP + CELB -> ADP + cellobiose 6-phoshate  (cytosol)

289. 6-Phospho-beta-D-glucosyl-(1,4)-D-gluxose glucohydrolase (rxn00608), EC 3.2.1.86
   H2O + cellobiose 6-phoshate -> D-Glucose + D-glucose-6-phosphate  (cytosol)

290. xylose isomerase (rxn00223), EC 5.3.1.5
   D-Glucose <-> D-Fructose  (cytosol)

291. ATP:D-fructose 6-phosphotransferase (rxn00547), EC 2.7.1.1, 2.7.1.4
   ATP + D-Fructose -> ADP + D-fructose-6-phosphate  (cytosol)

292. Amylomaltase (maltohexaose) (rxn08129), EC 2.4.1.25
   Maltose + Maltohexaose <-> D-Glucose + Maltoheptaose  (cytosol)

293. Glucokinase (rxn09502), EC 2.7.1.2
   ATP + D-Glucose -> ADP + beta-D-Glucose 6-phosphate  (cytosol)

294. beta-glucosidase (methyl-alpha-D-glucoside) (rxn09978), EC 3.2.1.21
   H2O + alpha-Methyl-D-glucoside <-> D-Glucose + Methanol  (cytosol)

295. beta-glucosidase (rxn09979), EC 3.2.1.21
   H2O + beta-Methylglucoside <-> D-Glucose + Methanol  (cytosol)

296. Hydorogen-peroxide:hydrogen-peroxide oxidoreductase (rxn00427), EC 1.11.1.6, 1.11.1.7
   H2O2 + Methanol -> 2 H2O + Formaldehyde  (cytosol)

297. Protein-L-glutamate-O4-methyl-ester acylhydrolase (rxn06196), EC 3.1.1.61
   H2O + Protein glutamate methyl ester <-> H+ + Methanol + Protein glutamate  (cytosol)

298. S-Adenosyl-L-methionine:protein-L-glutamate O-methyltransferase (rxn06195), EC 2.1.1.80
   S-Adenosyl-L-methionine + Protein glutamate -> S-Adenosyl-homocysteine + Protein glutamate methyl ester  (cytosol)

299. S-adenosyl-L-methionine:cobalt-factor-II C20-methyltransferase (rxn04046), EC 2.1.1.151
   S-Adenosyl-L-methionine + Cobalt-precorrin 2 <-> S-Adenosyl-homocysteine + H+ + Cobalt-precorrin 3  (cytosol)

300. precorrin-6Y C5,15-methyltransferase (decarboxylating) (rxn04051), EC 2.1.1.132
   2 S-Adenosyl-L-methionine + Cobalt-precorrin 6B <-> CO2 + 2 S-Adenosyl-homocysteine + H+ + Cobalt-precorrin 8  (cytosol)

301. uroporphyrinogen methyltransferase (rxn09557), EC 2.1.1.107
   2 S-Adenosyl-L-methionine + UroporphyrinogenIII <-> 2 S-Adenosyl-homocysteine + 4 H+ + Sirohydrochlorin  (cytosol)

302. sirohydrochlorin ferrochelatase (rxn12221)
   Fe2+ + Sirohydrochlorin <-> 2 H+ + Siroheme  (cytosol)

303. alpha-D-Glucosiduronate glucuronohydrolase (rxn01078), EC 3.2.1.139
   H2O + alpha-D-Glucuronoside -> Alcohol + Glucuronate  (cytosol)

304. Bilirubin beta-diglucuronide glucuronosohydrolase (rxn11641), EC 1.-.-.-, 3.2.1.31
   2 H2O + 6 H+ + Bilirubin-bisglucuronoside + Donor <-> 2 Glucuronate + D-Urobilinogen + Oxidized donor  (cytosol)

305. Lactose 6-phosphate galactohydrolase (rxn01228), EC 3.2.1.23
   H2O + Lactose-6-phosphate -> Phosphate + H+ + LACT  (cytosol)

306. Lactose galactohydrolase (rxn00816), EC 3.2.1.108, 3.2.1.23
   H2O + LACT -> D-Glucose + Galactose  (cytosol)

307. aldose-1-epimerase (rxn08582), EC 5.1.3.3
   beta D-Galactose <-> Galactose  (cytosol)

308. butanoate:NAD+ delta2-oxidoreductase (rxn01237), EC 1.3.1.31
   NADH + H+ + 2-Butenoate -> NAD + Butyrate  (cytosol)

309. Isomaltose 6-alpha-D-glucanohydrolase (rxn01259), EC 3.2.1.10
   H2O + Brachiose -> 2 D-Glucose  (cytosol)

310. N-Acyl-O-acetylneuraminate O-acetylesterase (rxn01321), EC 3.1.1.53
   H2O + N-Acetyl-O-acetylneuraminate -> Acetate + H+ + Neu5Ac  (cytosol)

311. N-Sulfo-D-glucosamine sulfohydrolase (rxn01441), EC 3.10.1.1
   H2O + N-Sulfo-D-glucosamine -> Sulfate + GLUM  (cytosol)

312. succinyl-CoA:3-hydroxy-3-methylglutarate CoA-transferase (rxn01503), EC 2.8.3.13
   Succinyl-CoA + Meglutol <-> Succinate + HMG-CoA  (cytosol)

313. Pyrimidine-5'-nucleotide phosphoribo(deoxyribo)hydrolase (rxn01562), EC 3.2.2.10
   H2O + Pyrimidine 5'-nucleotide -> 3 H+ + ribose-5-phosphate + Pyrimidine  (cytosol)

314. Pyrimidine-nucleoside:orthophosphate alpha-D-ribosyltransferase (rxn01650), EC 2.4.2.2
   Phosphate + N-D-Ribosylpyrimidine <-> Pyrimidine + Ribose 1-phosphate  (cytosol)

315. Purine nucleoside:orthophosphate ribosyltransferase (rxn01684), EC 2.4.2.1
   Phosphate + H+ + Nebularine <-> Purine + Ribose 1-phosphate  (cytosol)

316. Shikimate:NADP+ 5-oxidoreductase (rxn01741), EC 1.1.1.25
   NADPH + H+ + 5-Dehydroshikimate -> NADP + Shikimate  (cytosol)

317. L-Arabinono-1,5-lactone lactonohydrolase (rxn01829), EC 3.1.1.17
   H2O + L-Arabinono-1,5-lactone -> H+ + L-Arabinonate  (cytosol)

318. 5alpha-cholestan-3-one:NADP+ delta7-oxidoreductase (rxn01901), EC 1.3.1.22
   NADPH + H+ + Cholestenone -> NADP + 5alpha-Cholestan-3-one  (cytosol)

319. Hydorogen-peroxide:hydrogen-peroxide oxidoreductase (rxn01932), EC 1.11.1.6
   3 O2 + 2 3-Hydroxyanthranilate -> 3 H2O2 + Cinnavalininate  (cytosol)

320. 2-Acyl-sn-glycero-3-phosphocholine acylhydrolase (rxn01982), EC 3.1.1.5
   H2O + 3-Lysolecithin -> Carboxylic acid + H+ + Glycerophosphocholine  (cytosol)

321. (R)-10-Hydroxystearate 10-hydro-lyase (rxn02023), EC 4.2.1.53
   H2O + Oleate -> (R)-10-Hydroxystearate  (cytosol)

322. ATP:D-hexose 6-phosphotransferase (rxn02042), EC 2.7.1.1
   ATP + D-Hexose -> ADP + D-Hexose 6-phosphate  (cytosol)

323. D-O-Phosphoserine phosphohydrolase (rxn02046), EC 3.1.3.3
   H2O + D-O-Phosphoserine -> Phosphate + H+ + D-Serine  (cytosol)

324. ATP:D-hexose 6-phosphotransferase (rxn02057), EC 2.7.1.1
   ATP + Sorbitol -> ADP + Sorbitol 6-phosphate  (cytosol)

325. dTDPglucose 4-epimerase (rxn02138), EC 5.1.3.2
   dTDPglucose <-> dTDP-galactose  (cytosol)

326. 2-Acetolactate methylmutase (rxn02187), EC 5.4.99.3, 1.1.1.86
   2-Oxo-3-hydroxyisovalerate -> ALCTT  (cytosol)

327. 3'-Ribonucleotide phosphohydrolase (rxn02195), EC 3.1.3.6
   H2O + 3'-Ribonucleotide -> Phosphate + H+ + Ribonucleoside  (cytosol)

328. N,N-dimethylaniline,NADPH:oxygen oxidoreductase(N-oxide-forming) (rxn02398), EC 1.14.13.8
   NADPH + O2 + H+ + N,N-Dimethylaniline -> H2O + NADP + N,N-Dimethylaniline N-oxide  (cytosol)

329. 1-Palmitoylglycerol-3-phosphate:NADP+ oxidoreductase (rxn02410), EC 1.1.1.101
   NADPH + H+ + Palmitoylglycerone phosphate -> NADP + 1-Palmitoylglycerol 3-phosphate  (cytosol)

330. Nucleoside-2',3'-cyclic-phosphate 3'-nucleotidohydrolase (rxn02454), EC 3.1.4.16
   H2O + 2',3'-Cyclic nucleotide -> Nucleoside 3'-phosphate  (cytosol)

331. Galactosylglycerol galactohydrolase (rxn02581), EC 3.2.1.23
   H2O + Galactosylglycerol -> Glycerol + Galactose  (cytosol)

332. (S,S)-Butane-2,3-diol:NAD+ oxidoreductase (rxn02632), EC 1.1.1.76
   NAD + (S,S)-2,3-Butanediol <-> NADH + H+ + (S)-Acetoin  (cytosol)

333. Digalactosylceramide galactohydrolase (rxn02822), EC 3.2.1.22
   H2O + Digalactosylceramide -> Galactose + Cerebroside  (cytosol)

334. L-Glutaminyl-peptide gamma-gluramyltransferase (cyclizing) (rxn02849), EC 2.3.2.5
   H+ + L-Glutaminyl-peptide -> NH3 + 5-Oxoprolyl-peptide  (cytosol)

335. N-Acetylmuramoyl-Ala amidohydrolase (rxn02875), EC 3.5.1.28
   H2O + N-Acetylmuramoyl-Ala <-> L-Alanine + N-Acetyl-D-muramoate  (cytosol)

336. N-Acetylmuramoyl-Ala amidohydrolase (rxn14346), EC 3.5.1.28
   H2O + N-Acetylmuramoyl-Ala <-> L-Alanine + N-Acetylmuramate  (cytosol)

337. O-Succinylbenzoyl-CoA 1,4-dihydroxy-2-naphthoate-lyase (rxn02898), EC 4.1.3.36
   Succinylbenzoyl-CoA -> CoA + 1-4-Dihydroxy-2-naphthoate  (cytosol)

338. Trihexosylceramide N-acetylhexosaminohydrolase (rxn02922), EC 3.2.1.52
   H2O + Globoside -> N-Acetyl-D-chondrosamine + Trihexosylceramide  (cytosol)

339. 3-Phospho-D-erythronate hydro-lyase (rxn02936), EC 4.2.1.11
   3-Phospho-D-erythronate <-> H2O + Phosphoenol-4-deoxy-3-tetrulosonate  (cytosol)

340. (S)-4-Amino-5-oxopentanoate:NADP+ 5-oxidoreductase (rxn02990), EC 1.2.1.41
   NADP + Phosphate + L-Glutamate1-semialdehyde <-> NADPH + L-Glutamyl 1-phosphate  (cytosol)

341. 1-(1-Alkenyl)-sn-glycero-3-phosphocholine acylhydrolase (rxn03102), EC 3.1.1.5
   H2O + 1-Alkenylglycerophosphocholine -> H+ + Glycerophosphocholine + Alkenate  (cytosol)

342. 1-methyl-4-phenyl-1,2,3,6-tetrahydropyridine,NADPH:oxygen (rxn03117), EC 1.14.13.8
   O2 + Methane + MPTP -> Methanol + 1-Methyl-4-phenyl-1,2,3,6-tetrahydropyridine N-oxide  (cytosol)

343. UDPgalactose:beta-D-galactosyl-1,4-N-acetyl-D-glucosamine (rxn03123), EC 2.4.1.87
   UDP-galactose + N-Acetyllactosamine <-> UDP + alpha-D-Galactosyl-1,3-beta-D-galactosyl-1,4-N-acetyl-D-glucosamine  (cytosol)

344. UDPgalactose:beta-D-galactosyl-beta-1,4-N-acetyl-D-glucosaminyl- (rxn03158), EC 2.4.1.87
   UDP-galactose + beta-D-Galactosyl-beta-1,4-N-acetyl-D-glucosaminylglycopeptide <-> UDP + alpha-D-Galactosyl-1,3-D-galactosylbeta-1,4-N-acetyglucosaminyl- glycopeptide  (cytosol)

345. ATP:L-methione S-adenosyltransferase (rxn03264), EC 2.5.1.6
   H2O + ATP + Selenomethionine <-> Phosphate + PPi + Se-Adenosylselenomethionine  (cytosol)

346. dTDP-6-deoxy-L-mannose:NADP+ 4-oxidoreductase (rxn03269), EC 1.1.1.133
   NADPH + H+ + GDP-4-oxo-L-rhamnose -> NADP + GDP-L-rhamnose  (cytosol)

347. rxn03282, EC 1.1.1.1
   NAD + 5beta-Cholestane-3alpha,7alpha,26-triol <-> NADH + H+ + 3alpha,7alpha-Dihydroxy-5beta-cholestan-26-al  (cytosol)

348. ATP:adenylylsulfate 3'-phosphotransferase (rxn03372), EC 2.7.1.25
   ATP + Adenylylselenate <-> ADP + H+ + 3'-Phosphoadenylylselenate  (cytosol)

349. Se-Adenosylselenohomocysteine hydrolase (rxn03378), EC 3.3.1.1
   H2O + Se-Adenosylselenohomocysteine <-> Adenosine + Selenohomocysteine  (cytosol)

350. Bilirubin beta-diglucuronide glucuronosohydrolase (rxn03387), EC 3.2.1.31
   2 H2O + 4 H+ + Bilirubin-bisglucuronoside -> 2 Glucuronate + D-Urobilinogen  (cytosol)

351. Undecaprenyl-diphospho-N-acetylmuramoyl-(N-acetylglucosamine)- (rxn03409), EC 6.3.1.2
   ATP + NH3 + Undecaprenyl-diphospho-N-acetylmuramoyl--N-acetylglucosamine-L-ala-D-glu-meso-2-6-diaminopimeloyl-D-ala-D-ala -> ADP + Phosphate + H+ + Undecaprenyl-diphospho-N-acetylmuramoyl-(N-acetylglucosamine)-L-alanyl-D-glutaminyl-meso-2,6-diaminopimeloyl-D-alanyl-D-alanine  (cytosol)

352. rxn03431, EC 1.1.99.8
   Pyrroloquinoline-quinone + NA 1986 -> PQQH2 + 2-Propyn-1-al  (cytosol)

353. Gal-beta1->3GalNAc-beta1->4Gal-beta1->4Glc-beta1->1'Cer (rxn03462), EC 3.2.1.23
   H2O + GA1 -> Galactose + GA2  (cytosol)

354. beta-D-Galactosyl-1,4-beta-D-glucosylceramide (rxn02495), EC 3.2.1.52
   H2O + GA2 -> N-Acetyl-D-chondrosamine + LacCer  (cytosol)

355. Acylneuraminyl hydrolase (rxn03465), EC 3.2.1.18
   H2O + GQ1 -> Neu5Ac + GT1b  (cytosol)

356. rxn03467, EC 3.2.1.18
   H2O + GT1b -> Neu5Ac + GD1b  (cytosol)

357. 2-Aryl-2-methylmalonate carboxy-lyase (rxn03509), EC 4.1.1.76
   H+ + 2-Aryl-2-methylmalonate <-> CO2 + 2-Arylpropionate  (cytosol)

358. rxn03548, EC 1.1.1.1
   trans-3-Chloro-2-propene-1-ol -> 2 H+ + 3-Chloroallyl aldehyde  (cytosol)

359. rxn03549, EC 1.1.1.1
   cis-3-Chloro-2-propene-1-ol -> 2 H+ + 3-Chloroallyl aldehyde  (cytosol)

360. trans-hexaprenyltranstransferase (rxn03891), EC 2.5.1.30
   Isopentenyldiphosphate + all-trans-Hexaprenyl diphosphate -> PPi + all-trans-Heptaprenyl diphosphate  (cytosol)

361. rxn12008, EC 2.5.1.-
   Isopentenyldiphosphate + all-trans-Heptaprenyl diphosphate -> PPi + Farnesylfarnesylgeraniol  (cytosol)

362. (E)-octaprenyl-diphosphate:isopentenyl-diphosphate (rxn05028), EC 2.5.1.11
   Isopentenyldiphosphate + Farnesylfarnesylgeraniol -> PPi + Solanesyl diphosphate  (cytosol)

363. (E)-nonaprenyl-diphosphate:isopentenyl-diphosphatenonaprenyltranstransferase (rxn14012), EC 2.5.1.-
   Isopentenyldiphosphate + Solanesyl diphosphate -> PPi + all trans Decaprenyl diphosphate  (cytosol)

364. di-trans,poly-cis-decaprenyl-diphosphate:isopentenyl-diphosphate (rxn05030), EC 2.5.1.31
   Isopentenyldiphosphate + all trans Decaprenyl diphosphate -> PPi + Bactoprenyl diphosphate  (cytosol)

365. murein polymerizing transglycosylase 2 (three linked units) (rxn08958)
   Undecaprenyl-diphospho-N-acetylmuramoyl--N-acetylglucosamine-L-ala-D-glu-meso-2-6-diaminopimeloyl-D-ala-D-ala + two linked disacharide pentapeptide murein units (uncrosslinked, middle of chain) <-> Bactoprenyl diphosphate + three linked disacharide pentapeptide murein units (uncrosslinked, middle of chain)  (cytosol)

366. murein crosslinking transpeptidase 1A:(A2pm->D-ala) (periplasm) (rxn08889)
   three linked disacharide pentapeptide murein units (uncrosslinked, middle of chain) <-> 2 D-Alanine + three disacharide linked murein units (pentapeptide crosslinked tetrapeptide (A2pm->D-ala) tetrapeptide corsslinked tetrapeptide (A2pm->D-ala)) (middle of chain)  (cytosol)

367. D-alanine:oxygen oxidoreductase (deaminating) (rxn04092), EC 1.4.3.3, 1.4.3.19
   H2O + O2 + D-Alanine -> NH3 + Pyruvate + H2O2  (cytosol)

368. murein D,D-carboxypeptidase (murein5px4p) (periplasm) (rxn08890), EC 3.4.16.4
   H2O + two disacharide linked murein units, pentapeptide crosslinked tetrapeptide (A2pm->D-ala) (middle of chain) <-> D-Alanine + two disacharide linked murein units, tetrapeptide corsslinked tetrapeptide (A2pm->D-ala) (middle of chain)  (cytosol)

369. murein D,D-carboxypeptidase (murein5px4px4p) (periplasm) (rxn08891), EC 3.4.16.4
   H2O + three disacharide linked murein units (pentapeptide crosslinked tetrapeptide (A2pm->D-ala) tetrapeptide corsslinked tetrapeptide (A2pm->D-ala)) (middle of chain) <-> D-Alanine + three disacharide linked murein units (tetrapeptide crosslinked tetrapeptide (A2pm->D-ala) & tetrapeptide corsslinked tetrapeptide (A2pm->D-ala)) (middle of chain)  (cytosol)

370. murein D,D-carboxypeptidase (murein5p5p) (periplasm) (rxn08892), EC 3.4.16.4
   H2O + two linked disacharide pentapeptide murein units (uncrosslinked, middle of chain) <-> D-Alanine + two linked disacharide pentapeptide and tetrapeptide murein units (uncrosslinked, middle of chain)  (cytosol)

371. murein D,D-carboxypeptidase (murein5p4p) (periplasm) (rxn08893), EC 3.4.16.4
   H2O + two linked disacharide pentapeptide and tetrapeptide murein units (uncrosslinked, middle of chain) <-> D-Alanine + two linked disacharide tetrapeptide murein units (uncrosslinked, middle of chain)  (cytosol)

372. murein D,D-carboxypeptidase (murein5p3p) (periplasm) (rxn08894), EC 3.4.16.4
   H2O + two linked disacharide pentapeptide and tripeptide murein units (uncrosslinked, middle of chain) <-> D-Alanine + two linked disacharide tetrapeptide and tripeptide murein units (uncrosslinked, middle of chain)  (cytosol)

373. murein L,D-carboxypeptidase (murein4p4p) (periplasm) (rxn08927), EC 3.4.17.13
   H2O + two linked disacharide tetrapeptide murein units (uncrosslinked, middle of chain) <-> D-Alanine + two linked disacharide tetrapeptide and tripeptide murein units (uncrosslinked, middle of chain)  (cytosol)

374. murein L,D-carboxypeptidase (murein4p3p) (periplasm) (rxn08929), EC 3.4.17.13
   H2O + two linked disacharide tetrapeptide and tripeptide murein units (uncrosslinked, middle of chain) <-> D-Alanine + two linked disacharide tripeptide murein units (uncrosslinked, middle of chain)  (cytosol)

375. murein D,D-endopeptidase (murein5px4p) (periplasm) (rxn08897)
   H2O + two disacharide linked murein units, pentapeptide crosslinked tetrapeptide (A2pm->D-ala) (middle of chain) <-> two linked disacharide pentapeptide and tetrapeptide murein units (uncrosslinked, middle of chain)  (cytosol)

376. reduced-riboflavin:NADP+ oxidoreductase (rxn03976), EC 1.5.1.30
   NADPH + H+ + Riboflavin -> NADP + Reduced riboflavin  (cytosol)

377. nitric oxide, NAD(P)H2:oxygen oxidoreductase (rxn03990), EC 1.14.12.17
   NADH + 2 O2 + 2 NO -> NAD + H+ + 2 Nitrate  (cytosol)

378. nitric oxide, NADPH2:oxygen oxidoreductase (rxn03991), EC 1.14.12.17
   NADPH + 2 O2 + 2 NO -> NADP + H+ + 2 Nitrate  (cytosol)

379. sarcosine:oxygen oxidoreductase (deaminating) (rxn04093), EC 1.4.3.19
   H2O + O2 + Sarcosine -> H2O2 + Glyoxalate + Methanamine  (cytosol)

380. N-ethylglycine:oxygen oxidoreductase (deaminating) (rxn04094), EC 1.4.3.19
   H2O + O2 + N-Ethylglycine -> H2O2 + Glyoxalate + Ethylamine  (cytosol)

381. L-serine:NADP+ 3-oxidoreductase (rxn04137), EC 1.1.1.276
   NADPH + H+ + 2-Aminomalonate semialdehyde -> NADP + L-Serine  (cytosol)

382. Phosphatidylserine syntase (Ecoli) (rxn10111), EC 2.7.8.8
   L-Serine + CDP-diacylglycerol -> CMP + phosphatidylserine (Ecoli)  (cytosol)

383. Phosphatidylserine decarboxylase (Ecoli) (rxn10110), EC 4.1.1.65
   H+ + phosphatidylserine (Ecoli) -> CO2 + Phosphatidylethanolamine (Ecoli)  (cytosol)

384. ferreirin:NADP+ oxidoreductase (rxn04418), EC 1.3.1.45
   NADPH + H+ + Dehydroferreirin <-> NADP + Ferreirin  (cytosol)

385. rxn04866, EC 1.1.1.271
   NADPH + H+ + GDP-4-keto-6-L-deoxygalactose -> NADP + GDP-L-fucose  (cytosol)

386. GDP-L-fucose:beta-D-galactosyl-R 2-fucosyltransferase (rxn06581), EC 2.4.1.69
   GDP-L-fucose + beta-D-Galactosyl-R <-> GDP + alpha-L-Fucosyl-1,2-beta-D-galactosyl-R  (cytosol)

387. L-iditol:NAD+ 2-oxidoreductase (rxn04943), EC 1.1.1.14
   NADH + H+ + L-Sorbose -> NAD + L-Iditol  (cytosol)

388. CoA:NADP+ oxidoreductase (rxn04960), EC 1.8.1.14
   NADPH + H+ + CoA-disulfide -> NADP + 2 CoA  (cytosol)

389. 5'-ribonucleotide phosphohydrolase (rxn05050), EC 3.1.3.5
   H2O + 5'-Ribonucleotide -> Phosphate + H+ + Ribonucleoside  (cytosol)

390. Chloride:hydrogen-peroxide oxidoreductase (rxn05762), EC 1.11.1.10
   H2O2 + 2 Cl- + 2 RH <-> 2 H2O + 2 RCl  (cytosol)

391. Dinucleotide nucleotidohydrolase (rxn05763), EC 3.6.1.9
   H2O + Dinucleotide -> 2 Mononucleotide  (cytosol)

392. rxn05778, EC 1.4.1.1, 1.4.1.2, 1.4.1.3, 1.4.1.4, 1.4.1.5, 1.4.1.7, 1.4.1.8, 1.4.1.9, 1.4.1.10, 1.4.1.12, 1.4.1.15, 1.4.1.19, 1.4.1.20
   NADH + NH3 + 2-Oxo acid -> H2O + NAD + alpha-Amino acid  (cytosol)

393. rxn05779, EC 1.4.1.1, 1.4.1.2, 1.4.1.3, 1.4.1.4, 1.4.1.5, 1.4.1.7, 1.4.1.8, 1.4.1.9, 1.4.1.10, 1.4.1.12, 1.4.1.15, 1.4.1.19, 1.4.1.20
   NADPH + NH3 + 2-Oxo acid -> H2O + NADP + alpha-Amino acid  (cytosol)

394. Acyl-CoA hydrolase (rxn05824), EC 3.1.2.18, 3.1.2.19, 3.1.2.20
   H2O + Acyl-CoA -> CoA + Carboxylic acid + H+  (cytosol)

395. 3-Acylpyruvate acylhydrolase (rxn05856), EC 3.7.1.5
   H2O + 3-Acylpyruvate -> Pyruvate + Carboxylic acid + H+  (cytosol)

396. Secondary_alcohol:NAD+ oxidoreductase (rxn05872), EC 1.1.1.1
   NADH + H+ + Ketone -> NAD + Secondary alcohol  (cytosol)

397. Orthophosphoric-monoester phosphohydrolase (alkaline optimum) (rxn05874), EC 3.1.3.1, 3.1.3.2
   H2O + Phosphate monoester -> Phosphate + Alcohol + H+  (cytosol)

398. Carboxylic-ester hydrolase (rxn05878), EC 3.1.1.1
   H2O + Carboxylic ester -> Carboxylic acid + Alcohol + H+  (cytosol)

399. Dethiobiotin:sulfur sulfurtransferase (rxn05927), EC 2.8.1.6
   2 S-Adenosyl-L-methionine + S + Dethiobiotin -> 2 L-Methionine + BIOT + 2 5'-Deoxyadenosine  (cytosol)

400. L-Histidinal:NAD+ oxidoreductase (rxn05934), EC 1.1.1.23
   2 NADH + H+ + L-Histidine -> H2O + 2 NAD + L-Histidinal  (cytosol)

401. 2-Lysophosphatidylcholine acylhydrolase (rxn05962), EC 3.1.1.5
   2 H2O + Lecithin -> 2 Carboxylic acid + 2 H+ + Glycerophosphocholine  (cytosol)

402. triacylglycerol acylhydrolase (rxn05990), EC 3.1.1.3, 3.1.1.34, 3.1.1.79
   H2O + Triglyceride -> Carboxylic acid + H+ + 1,2-Diacyl-sn-glycerol  (cytosol)

403. 1,2-Diacyl-sn-glycerol acylhydrolase (rxn06218), EC 3.1.1.3
   H2O + 1,2-Diacyl-sn-glycerol -> Carboxylic acid + H+ + 2-Glyceride  (cytosol)